L-histidine biosynthesis in Dendrothele bispora CBS 962.96

Class: Amino-acid biosynthesis. Proteins placed by automatic annotation (unreviewed entries).

Sub-pathway: L-histidine from 5-phospho-alpha-D-ribose 1-diphosphate
Step 1 of 9: ATP phosphoribosyltransferase (EC 2.4.2.17). Genes: K435DRAFT_768388 (A0A4S8KVQ7)
  1-(5-phospho-beta-D-ribosyl)-ATP + diphosphate = 5-phospho-alpha-D-ribose 1-diphosphate + ATP [RHEA:18473]
Step 3 of 9: phosphoribosyl-AMP cyclohydrolase (EC 3.5.4.19); phosphoribosyl-ATP diphosphatase (EC 3.6.1.31); histidinol dehydrogenase (EC 1.1.1.23). Genes: K435DRAFT_824950 (A0A4V4HIY7)
  1-(5-phospho-beta-D-ribosyl)-5'-AMP + H2O = 1-(5-phospho-beta-D-ribosyl)-5-[(5-phospho-beta-D-ribosylamino)methylideneamino]imidazole-4-carboxamide [RHEA:20049]
  1-(5-phospho-beta-D-ribosyl)-ATP + H2O = 1-(5-phospho-beta-D-ribosyl)-5'-AMP + diphosphate + H(+) [RHEA:22828]
  L-histidinol + 2 NAD(+) + H2O = L-histidine + 2 NADH + 3 H(+) [RHEA:20641]
Step 4 of 9: 1-(5-phosphoribosyl)-5-[(5-phosphoribosylamino)methylideneamino]imidazole-4-carboxamide isomerase (EC 5.3.1.16). Genes: K435DRAFT_825013 (A0A4S8N0H2)
  1-(5-phospho-beta-D-ribosyl)-5-[(5-phospho-beta-D-ribosylamino)methylideneamino]imidazole-4-carboxamide = 5-[(5-phospho-1-deoxy-D-ribulos-1-ylimino)methylamino]-1-(5-phospho-beta-D-ribosyl)imidazole-4-carboxamide [RHEA:15469]
Step 5 of 9: imidazole glycerol-phosphate synthase (EC 4.3.2.10); glutaminase (EC 3.5.1.2). Genes: K435DRAFT_742117 (A0A4V4HIU1)
  5-[(5-phospho-1-deoxy-D-ribulos-1-ylimino)methylamino]-1-(5-phospho-beta-D-ribosyl)imidazole-4-carboxamide + L-glutamine = D-erythro-1-(imidazol-4-yl)glycerol 3-phosphate + 5-amino-1-(5-phospho-beta-D-ribosyl)imidazole-4-carboxamide + L-glutamate + H(+) [RHEA:24793]
  L-glutamine + H2O = L-glutamate + NH4(+) [RHEA:15889]
Step 6 of 9: imidazoleglycerol-phosphate dehydratase (EC 4.2.1.19). Genes: K435DRAFT_772256 (A0A4S8MXH3)
  D-erythro-1-(imidazol-4-yl)glycerol 3-phosphate = 3-(imidazol-4-yl)-2-oxopropyl phosphate + H2O [RHEA:11040]
Step 8 of 9: histidinol-phosphatase (EC 3.1.3.15). Genes: K435DRAFT_828421 (A0A4S8M802)
  L-histidinol phosphate + H2O = L-histidinol + phosphate [RHEA:14465]
